Molybdopterin biosynthesis in Dokdonella fugitiva

Class: Cofactor biosynthesis. Proteins placed by automatic annotation (unreviewed entries).

Member: molybdopterin synthase (EC 2.8.1.12). Genes: EV148_11270 (A0A4R2HY82), FHW12_003187 (A0A839F9X1)
  2 [molybdopterin-synthase sulfur-carrier protein]-C-terminal-Gly-aminoethanethioate + cyclic pyranopterin phosphate + H2O = molybdopterin + 2 [molybdopterin-synthase sulfur-carrier protein]-C-terminal Gly-Gly + 2 H(+) [RHEA:26333]
Member: molybdopterin molybdotransferase (EC 2.10.1.1). Genes: EV148_10435 (A0A4R2I8J5), FHW12_000447 (A0A839EV13)
  adenylyl-molybdopterin + molybdate = Mo-molybdopterin + AMP + H(+) [RHEA:35047]
Member: GTP 3',8-cyclase (EC 4.1.99.22). Genes: moaA (EV148_11273, A0A4R2HZ56), moaA (FHW12_003184, A0A839F5X6)
  GTP + AH2 + S-adenosyl-L-methionine = (8S)-3',8-cyclo-7,8-dihydroguanosine 5'-triphosphate + 5'-deoxyadenosine + L-methionine + A + H(+) [RHEA:49576]
Member: cyclic pyranopterin monophosphate synthase (EC 4.6.1.17). Genes: EV148_11272 (A0A4R2I2D2), FHW12_003185 (A0A839F565)
  (8S)-3',8-cyclo-7,8-dihydroguanosine 5'-triphosphate = cyclic pyranopterin phosphate + diphosphate [RHEA:49580]
Other members. Genes: EV148_10712 (A0A4R2I6C3), FHW12_003663 (A0A839F8M2)
